Organism: Zostera marina
Source: MapMan bin assignment (PLAZA 5.0)

Genes assigned to this bin (6):
Zosma02g22610, Zosma03g16160, Zosma03g24750, Zosma04g02850, Zosma04g26090, Zosma06g28860

MapMan bin: Multi-process regulation > Rop-GTPase regulatory system > ROP GTPase effector activities > GTPase effector (RIC)
Identifier: 27.4.5.2
Parent bin: Multi-process regulation > Rop-GTPase regulatory system > ROP GTPase effector activities
